Organism: Oryza sativa Kitaake
Source: MapMan bin assignment (PLAZA 5.0)

Genes assigned to this bin (1):
- OsKitaake08g246700

MapMan bin: Protein translocation > peroxisome > importomer translocation system > receptor export system > Pex1-Pex6 subcomplex > component Pex1
Identifier: 23.4.1.5.1.1
Parent bin: Protein translocation > peroxisome > importomer translocation system > receptor export system > Pex1-Pex6 subcomplex
